Riboflavin biosynthesis in Trichormus variabilis SAG 1403-4b

Class: Cofactor biosynthesis. Proteins placed by automatic annotation (unreviewed entries).

Sub-pathway: 2-hydroxy-3-oxobutyl phosphate from D-ribulose 5-phosphate
Step 1 of 1: 3,4-dihydroxy-2-butanone-4-phosphate synthase (EC 4.1.99.12); GTP cyclohydrolase II (EC 3.5.4.25). Genes: ribA (DSM107003_18090, A0A3S1C0D5)
  D-ribulose 5-phosphate = (2S)-2-hydroxy-3-oxobutyl phosphate + formate + H(+) [RHEA:18457]
  GTP + 4 H2O = 2,5-diamino-6-hydroxy-4-(5-phosphoribosylamino)-pyrimidine + formate + 2 phosphate + 3 H(+) [RHEA:23704]

Sub-pathway: 5-amino-6-(D-ribitylamino)uracil from GTP
Step 2 of 4: diaminohydroxyphosphoribosylaminopyrimidine deaminase (EC 3.5.4.26); 5-amino-6-(5-phosphoribosylamino)uracil reductase (EC 1.1.1.193). Genes: ribD (DSM107003_32810, A0A3S5K307)
  2,5-diamino-6-hydroxy-4-(5-phosphoribosylamino)-pyrimidine + H2O + H(+) = 5-amino-6-(5-phospho-D-ribosylamino)uracil + NH4(+) [RHEA:21868]
  5-amino-6-(5-phospho-D-ribitylamino)uracil + NADP(+) = 5-amino-6-(5-phospho-D-ribosylamino)uracil + NADPH + H(+) [RHEA:17845]

Sub-pathway: riboflavin from 2-hydroxy-3-oxobutyl phosphate and 5-amino-6-(D-ribitylamino)uracil
Step 1 of 2: 6,7-dimethyl-8-ribityllumazine synthase (EC 2.5.1.78). Genes: ribH (DSM107003_42190, A0A3S1BZ48)
  (2S)-2-hydroxy-3-oxobutyl phosphate + 5-amino-6-(D-ribitylamino)uracil = 6,7-dimethyl-8-(1-D-ribityl)lumazine + phosphate + 2 H2O + H(+) [RHEA:26152]
